branched-chain α-keto acid dehydrogenase complex

Organism: Drosophila melanogaster
Source: FlyCyc (gene list; steps from MetaCyc) (computationally predicted pathway/genome database)

Steps:
1. 3-methyl-2-oxobutanoate + a [BCAA dehydrogenase E2 protein] N6-lipoyl-L-lysine + H+ => an [apo BCAA dehydrogenase E2 protein] N6-S-[2-methylpropanoyl]dihydrolipoyl-L-lysine + CO2 (EC 1.2.4.4; 1.2.4.4-RXN)
   follows step 3
2. an [apo BCAA dehydrogenase E2 protein] N6-S-[2-methylpropanoyl]dihydrolipoyl-L-lysine + coenzyme A => isobutanoyl-CoA + an [apo BCAA dehydrogenase E2 protein] N6-dihydrolipoyl-L-lysine (EC 2.3.1.168; 2.3.1.168-RXN)
3. an [apo BCAA dehydrogenase E2 protein] N6-dihydrolipoyl-L-lysine + NAD+ <=> a [BCAA dehydrogenase E2 protein] N6-lipoyl-L-lysine + NADH + H+ (EC 1.8.1.4; RXN-7719)

Genes (3): BckdhB, BckdhA, E3

Identifier: PWY-5046
Synonyms: branched-chain α-keto acid dehydrogenase system; branched-chain α-keto acid dehydrogenase complex; branched-chain 2-oxo acid dehydrogenase complex; branched-chain 2-oxo acid dehydrogenase system
Pathway class: Respiration
Expected taxonomic range: Eukaryota; Bacteria; Archaea
Key reactions: 3-methyl-2-oxobutanoate dehydrogenase
References: PMID 9655933, 12795594, 12411477, 8504804, 11752427

Summary (from the reference record of this pathway):
General Background

2-oxo acid dehydrogenase complexes convert 2-oxo acids to the corresponding acyl-CoA derivatives and produce NADH and CO2 in an irreversible reaction. Five members of this family are known at present, including the pyruvate dehydrogenase complex (PDHC), the 2-oxoglutarate dehydrogenase complex (OGDHC), the branched-chain α-keto acid dehydrogenase complex (BCDHC - this pathway), the glycine cleavage complex (GDHC), and the acetoin dehydrogenase complex (ADHC). They all function at strategic points in (usually aerobic) catabolic pathways and are subject to stringent control [PMID 9655933].

With the exception of GDHC, the 2-oxo acid dehydrogenase complexes share a common structure. They consist of three main components, namely a 2-oxo acid dehydrogenase (E1), a dihydrolipoamide acyltransferase (E2), and dihydrolipoamide dehydrogenase (E3). In Gram-positive bacteria and mitochondria, the E1 component is a heterodimer composed of two subunits, while in Gram-negative bacteria it is made of a single type of subunit.

In all cases described so far, many copies of each subunit assemble to form the full complex. For example, the Escherichia coli K-12 pyruvate dehydrogenase comprises 24, 24, and 12 units of the E1, E2, and E3 components, respectively. The core of the complex is made of either 24 (Gram-negative bacteria) or 60 (mitochondria) E2 units, which contain the lipoyl active site in the form of lipoyllysine, as well as binding sites for the other two subunits. E1, which contains a thiamine diphosphate cofactor, catalyzes the binding of the 2-oxo acid to the lipoyl group of E2, which then transfers an acyl group (the nature of the acyl group depends on the particular enzyme) to coenzyme A, forming an acyl-CoA. During this transfer, the lipoyl group is reduced to dihydrolipoyl. E3 then transfers the protons to NAD, forming NADH and restoring the dihydrolipoyllysine group back to lipoyllysine..

Cryoelectron microscopy of PDHC from Geobacillus stearothermophilus [PMID 12411477] and ox kidney [PMID 11752427] has revealed that the E2 inner core is surrounded by an outer shell of E1 and E3 components, with the lipoyl domains confined to the annular space between them where they must make successive journeys between the three types of active sites (E1-E3), which are physically far apart [PMID 12795594].

About This Pathway

In the pathway illustrated here 3-methyl-2-oxobutanoate, a transamination product of L-valine, is used as an example for the 2-oxo acid substrate of the branched-chain dehydrogenase complex (BCDHC). This reaction is summarized by the EC entry 1.2.1.25

3-methyl-2-oxobutanoate + coenzyme A + NAD+ → isobutanoyl-CoA + CO2 + NADH.

BCDHC can also recognize 4-methyl-2-oxopentanoate and (S)-3-methyl-2-oxopentanoate (which are the transamination products of L-leucine and L-isoleucine, respectively), and plays a key role in the degradation of L-valine, L-leucine, and L-isoleucine.
